FMN biosynthesis in Buceros rhinoceros silvestris

Class: Cofactor biosynthesis. Proteins placed by automatic annotation (unreviewed entries).

Sub-pathway: FMN from riboflavin (ATP route)
Step 1 of 1: riboflavin kinase (EC 2.7.1.26). Genes: N320_05780 (A0A091H4Z9)
  riboflavin + ATP = FMN + ADP + H(+) [RHEA:14357]
